KBase model GCF_000304355.2: Nicotinate and nicotinamide metabolism
Organism: Methanoculleus bourgensis MS2
12 reactions and 8 genes.
The model file names no subsystems; reactions are grouped by the subsystem or pathway that their identifiers have in BiGG, VMH, KEGG or MetaCyc, so a group may be only a fragment of its pathway.

- H2O + Nicotinamide ribonucleotide => Phosphate + N-Ribosylnicotinamide in the cytosol. Nicotinamide ribonucleotide phosphohydrolase (EC 3.1.3.5), encoded by BN140_RS02145. KEGG R02323.
- NAD + L-Aspartate => NADH + 2 H+ + Iminoaspartate in the cytosol. L-aspartate:NAD+ oxidoreductase (deaminating) (EC 1.4.1.21), encoded by nadX. KEGG R07410.
- Glycerone-phosphate + Iminoaspartate => 2 H2O + Phosphate + Quinolinate in the cytosol. glycerone phosphate:iminosuccinate alkyltransferase (cyclizing) (EC 2.5.1.72), encoded by nadA. KEGG R04292.
- H+ + PRPP + Quinolinate => CO2 + PPi + Nicotinate ribonucleotide in the cytosol. Nicotinate-nucleotide:pyrophosphate phosphoribosyltransferase (carboxylating) (EC 2.4.2.19), encoded by nadC. KEGG R03348.
- H2O + Nicotinate ribonucleotide => Phosphate + Nicotinate D-ribonucleoside in the cytosol. Nicotinate D-ribonucleotide phosphohydrolase (EC 3.1.3.5), encoded by BN140_RS02145. KEGG R03346.
- PPi + Nicotinate ribonucleotide <=> PRPP + Niacin in the cytosol. Nicotinate D-ribonucleotide:diphosphate phosphoribosyltransferase (EC 2.4.2.11), encoded by BN140_RS05400. KEGG R01724.
- AMP + 2 H+ + Nicotinate ribonucleotide => H2O + Deamido-NAD in the cytosol. Deamino-NAD+ nucleotidohydrolase (EC 3.6.1.22, 3.6.1.9), no gene assigned. KEGG R03004.
- H2O + ATP + L-Glutamine + Deamido-NAD => NAD + PPi + AMP + L-Glutamate + 2 H+ in the cytosol. Deamido-NAD+:L-glutamine amido-ligase (AMP-forming) (EC 6.3.5.1), encoded by BN140_RS06555. KEGG R00257.
- ATP + NH3 + Deamido-NAD => NAD + PPi + AMP + 2 H+ in the cytosol. deamido-NAD+:ammonia ligase (AMP-forming) (EC 6.3.1.5, 6.3.5.1), encoded by BN140_RS06555. KEGG R00189.
- ATP + Nicotinamide ribonucleotide <=> NAD + PPi in the cytosol. ATP:nicotinamide-nucleotide adenylyltransferase (EC 2.7.7.1, 2.7.7.18), encoded by BN140_RS03995. KEGG R00137.
- NADP + L-Aspartate => NADPH + 2 H+ + Iminoaspartate in the cytosol. L-aspartate:NADP+ oxidoreductase (deaminating) (EC 1.4.1.21), encoded by nadX. KEGG R07407.
- ATP + NAD <=> NADP + ADP + H+ in the cytosol. ATP:NAD+ 2'-phosphotransferase (EC 2.7.1.23), encoded by BN140_RS09495. KEGG R00104.